Fatty acid activation in Actinobacillus suis ATCC 33415
Subsystem of EMBL GEMs Actinobacillus suis ATCC 33415, a genome-scale metabolic model of Actinobacillus suis ATCC 33415. It holds 3 reactions and 2 genes.
The model file names no subsystems; reactions are grouped by the subsystem or pathway that their identifiers have in BiGG, VMH, KEGG or MetaCyc, so a group may be only a fragment of its pathway.

- ATP + Coenzyme A + Hexadecanoate (n-C16:0) -> AMP + Palmitoyl-CoA (n-C16:0CoA) + Diphosphate in the cytosol. Fatty acid  CoA ligase  hexadecanoate (EC 6.2.1.3), encoded by ASU1_RS07770 or ASU1_RS09965.
- ATP + Coenzyme A + Hexadecenoate (n-C16:1) -> AMP + Hexadecenoyl-CoA (n-C16:1CoA) + Diphosphate in the cytosol. Fatty acid  CoA ligase  hexadecenoate, encoded by ASU1_RS09965.
- ATP + Coenzyme A + Octadecenoate (n-C18:1) -> AMP + Octadecenoyl-CoA (n-C18:1CoA) + Diphosphate in the cytosol. Fatty acid  CoA ligase  octadecenoate, encoded by ASU1_RS09965.